A KEGG organism pathway
Organism: Hymenobacter taeanensis (Prokaryotes > Bacteria > Bacteroidota > Hymenobacter)
Genes are placed on KEGG's reference pathway by orthology. The organism may not use every step.

Genes
  recJ (HMJ29_07690): single-stranded-DNA-specific exonuclease RecJ [K07462; EC 3.1.-.-]
  HMJ29_09575: single-stranded DNA-binding protein [K03111]
  HMJ29_07630: DNA replication/repair protein RecF [K03629]
  recO (HMJ29_10085): DNA repair protein RecO [K03584]
  recR (HMJ29_12545): recombination protein RecR [K06187]
  recA (HMJ29_03515): recombinase RecA [K03553]
  polA (HMJ29_08810): DNA polymerase I [K02335; EC 2.7.7.7]
  ruvA (HMJ29_04755): Holliday junction branch migration protein RuvA [K03550]
  ruvB (HMJ29_03375): Holliday junction branch migration DNA helicase RuvB [K03551; EC 5.6.2.4]
  ruvC (HMJ29_14425): crossover junction endodeoxyribonuclease RuvC [K01159; EC 3.1.21.10]
  recG (HMJ29_09565): ATP-dependent DNA helicase RecG [K03655; EC 5.6.2.4]
  dnaE (HMJ29_02790): DNA polymerase III subunit alpha [K02337; EC 2.7.7.7]
  dnaN (HMJ29_15085): DNA polymerase III subunit beta [K02338; EC 2.7.7.7]
  dnaX (HMJ29_10655): DNA polymerase III subunit gamma/tau [K02343; EC 2.7.7.7]
  holA (HMJ29_17440): DNA polymerase III subunit delta [K02340; EC 2.7.7.7]
  HMJ29_03235: DNA polymerase III subunit delta [K02341; EC 2.7.7.7]
  HMJ29_08815: 3'-5' exonuclease [K02342; EC 2.7.7.7]
  HMJ29_17290: GIY-YIG nuclease family protein [K02342; EC 2.7.7.7]
  priA (HMJ29_01980): primosomal protein N' [K04066; EC 5.6.2.4]

The pathway described above: Homologous recombination - Hymenobacter taeanensis
KEGG pathway hts03440
Class: Genetic Information Processing > Replication and repair
